Organism: Listeria cornellensis FSL F6-0969. Proteins placed by automatic annotation (unreviewed entries).

Sub-pathway: FMN from riboflavin (ATP route)
Step 1 of 1: riboflavin kinase (EC 2.7.1.26); FAD synthase (EC 2.7.7.2). Genes: PCORN_07520 (W7C0W8)
  riboflavin + ATP = FMN + ADP + H(+) [RHEA:14357]
  FMN + ATP + H(+) = FAD + diphosphate [RHEA:17237]

Pathway: FMN biosynthesis (cofactor biosynthesis) in Listeria cornellensis FSL F6-0969.
